Organism: Urocolius indicus. Proteins placed by automatic annotation (unreviewed entries).

Sub-pathway: (S)-lactate from pyruvate
Step 1 of 1: L-lactate dehydrogenase (EC 1.1.1.27). Genes: Ldha (UROIND_R08293, A0A852KNA5), Ldhb (UROIND_R12744, A0A852KZT9)
  (S)-lactate + NAD(+) = pyruvate + NADH + H(+) [RHEA:23444]

Pathway: pyruvate fermentation to lactate (fermentation) in Urocolius indicus.
